Methane metabolism in unclassified Prevotellaceae (metagenomic species pangenome msp_0765)
Subsystem of Gut microbiome atlas model msp_0765, a genome-scale metabolic model of unclassified Prevotellaceae (metagenomic species pangenome msp_0765). It holds 6 reactions.
The model file names no subsystems; reactions are grouped by the subsystem or pathway that their identifiers have in BiGG, VMH, KEGG or MetaCyc, so a group may be only a fragment of its pathway.

- Coenzyme F420 + H2 -> Reduced coenzyme F420 in the cytosol. Hydrogen:(acceptor) oxidoreductase (EC 1.12.98.1), no gene assigned.
- H2O + CO + Oxidizedferredoxin <-> CO2 + 3 H+ + Reducedferredoxin in the cytosol. carbon-monoxide,water:ferredoxin oxidoreductase (EC 1.2.7.4), no gene assigned.
- H2O + Formylmethanofuran <-> Formate + Methanofuran in the cytosol. rxn07849 (EC 1.2.99.5), no gene assigned.
- ATP + D-fructose-6-phosphate -> ADP + D-fructose-1,6-bisphosphate in the cytosol. ATP:D-fructose-6-phosphate 1-phosphotransferase (EC 2.7.1.11), no gene assigned.
- H2O + D-fructose-1,6-bisphosphate -> Phosphate + H+ + D-fructose-6-phosphate in the cytosol. D-Fructose-1,6-bisphosphate 1-phosphohydrolase (EC 3.1.3.11), no gene assigned.
- D-fructose-1,6-bisphosphate <-> Glycerone-phosphate + Glyceraldehyde3-phosphate in the cytosol. D-Fructose-1,6-bisphosphate D-glyceraldehyde-3-phosphate-lyase (EC 4.1.2.13), no gene assigned.